Grik1
Organism: Mus musculus (translated from human by orthology)
Identifier: F6QF13

Regulation collected from pathway and interaction resources:
- Dlg1 (MAGUK scaffold protein DLG1) inhibits Grik1 [CA1, Cui2007, Wang; PMID 9808460]
- Prkaca (cAMP-dependent protein kinase catalytic subunit alpha) activates Grik1 [CA1, Cui2007, Wang; PMID 8094892]
- Prkca activates Grik1 [CA1, Cui2007, Wang; PMID 12597860]
- Ar (Androgen receptor) regulates transcription of Grik1 [HTRIdb; PMID 20610535]
- E2f6 (Transcription factor E2F6) induces transcription of Grik1 [HTRI, HTRIdb, DoRothEA confidence D; PMID 12909625]
- Esr1 (Estrogen receptor) induces transcription of Grik1 [HTRI, HTRIdb, DoRothEA confidence D; PMID 20034404]
- Binding partners, no direction known: Cdh2 [CA1, Cui2007, Wang; PMID 12151522]; Dlg4 [CA1, Cui2007, HPRD, Wang; PMID 12597860]; Gcc1 [CA1, Cui2007, Wang; PMID 11891216, 12597860]; Gm49486 [CA1, Cui2007, HINT, HPRD, Lit-BM-17, Wang; PMID 11891216, 12597860, 35914814]; Grik1 [HINT, HPRD; PMID 21893069, 24140446, 29058671, 12597860]; Sdcbp [CA1, Cui2007, HPRD, Lit-BM-17, Wang; PMID 11891216, 12597860]